1,6-anhydro-N-acetylmuramate degradation in Effusibacillus lacus

Class: Amino-sugar metabolism. Proteins placed by automatic annotation (unreviewed entries).

Member: anhydro-N-acetylmuramic acid kinase (EC 2.7.1.170). Genes: anmK (EFBL_3423, A0A292YEL7)
  1,6-anhydro-N-acetyl-beta-muramate + ATP + H2O = N-acetyl-D-muramate 6-phosphate + ADP + H(+) [RHEA:24952]
